Organism: Populus trichocarpa
Source: MapMan bin assignment (PLAZA 5.0)

Genes assigned to this bin (1):
- LOC7493591 (septum site-determining protein minD homolog, chloroplastic)

MapMan bin: Cell cycle organisation > organelle division > plastid division > FtsZ ring placement > assembly factor (MinD)
Identifier: 13.6.1.2.1
Parent bin: Cell cycle organisation > organelle division > plastid division > FtsZ ring placement
